Pathway: beta-Lactam resistance - Bartonella taylorii
KEGG pathway btay01501
Organism: Bartonella taylorii (Prokaryotes > Bacteria > Alphaproteobacteria > Bartonella)
Derived from the reference map by orthology, which does not show that the pathway is active here.
Class: Human Diseases > Drug resistance: antimicrobial

The beta-lactam antibiotics are the most widely used group of antibiotics, which exert their effect by interfering with the structural crosslinking of peptidoglycans in bacterial cell walls. Over the past decades, a rapid increase in the number of beta-lactam-resistant clinical isolates is observed. Bacterial resistance to beta-lactam antibiotics can be achieved by any of the following strategies: producing inactivating enzymes called beta-lactamases, altering the beta-lactam targets of penicillin-binding proteins (PBPs), reducing transport of beta-lactams into the periplasmic space via changes in porins, and using the mechanisms for exclusion of beta-lactams by way of efflux pumps. Resistance may result from intrinsic properties of organisms, through gene mutations, and through plasmid- and transposon-specified genes.

Interactions and regulation (reference wiring, genes placed by orthology)
- Key: -> activation, -| inhibition, => induced expression, =| repressed expression, --- binding, -+- dissociation, ..> indirect effect, -/- lost interaction, ... state change.
- beta-Lactam antibiotics -| LAJ60_01200 [mrcA]/LAJ60_08480 [mrcA]; LAJ60_03030 [ftsI]; LAJ60_02340 [tolC]

Genes
- LAJ60_02340: TolC family outer membrane protein [K12340]
- LAJ60_01200: penicillin-binding protein 1A [K05366; EC 2.4.99.28, 3.4.16.4]
- LAJ60_08480: PBP1A family penicillin-binding protein [K05366; EC 2.4.99.28, 3.4.16.4]
- LAJ60_03030: penicillin-binding protein 2 [K03587; EC 3.4.16.4]
